Phosphonate and phosphinate metabolism - Neptunomonas concharum
KEGG pathway ncu00440
Organism: Neptunomonas concharum (Prokaryotes > Bacteria > other Gammaproteobacteria > Neptunomonas)
Genes are placed on KEGG's reference pathway by orthology. The organism may not use every step.
Class: Metabolism > Metabolism of other amino acids

Natural products containing carbon-phosphorous bonds, so-called C-P compounds, are derivatives of phosphonate and phosphinate with substitution of alkyl group for hydrogen of phosphorus-hydrogen bonds. C-P compounds have been found in many organisms, but only protists and bacteria, mostly Actinobacteria, have biosynthetic capacity. A common reaction in the biosynthetic pathway is C-P bond forming reaction from phosphoenolpyruvate (PEP) to phosphonopyruvate (PnPy) catalyzed by PEP phosphomutase. 2-Aminoethylphosphonate (AEP) is the most abundant C-P compound in the natural world. AEP derivatives include phosphonoprotein, phosphonoglycan, and phosphonolipid. Other known C-P compounds are bioactive substances used in medicine (antibiotics) and agriculture (herbicide) such as fosfomycin, FR-33289, rhizocticin, and bialaphos.

## Reactions
Phosphonoacetaldehyde => Acetaldehyde. Phosphonoacetaldehyde + H2O <=> Acetaldehyde + Orthophosphate (R00747, EC 3.11.1.1). Catalysed by phosphonoacetaldehyde hydrolase: F0U83_07820.
Methylphosphonate => alpha-D-Ribose 1-methylphosphonate 5-triphosphate. ATP + Methylphosphonate <=> alpha-D-Ribose 1-methylphosphonate 5-triphosphate + Adenine (R10185, EC 2.7.8.37). Catalysed by alpha-D-ribose 1-methylphosphonate 5-triphosphate synthase subunit PhnL: phnL (F0U83_10280); alpha-D-ribose 1-methylphosphonate 5-triphosphate synthase subunit PhnI: F0U83_10265; alpha-D-ribose 1-methylphosphonate 5-triphosphate synthase subunit PhnH: phnH (F0U83_10260); alpha-D-ribose 1-methylphosphonate 5-triphosphate synthase subunit PhnG: phnG (F0U83_10255).
alpha-D-Ribose 1-methylphosphonate 5-triphosphate => alpha-D-Ribose 1-methylphosphonate 5-phosphate. alpha-D-Ribose 1-methylphosphonate 5-triphosphate + H2O <=> alpha-D-Ribose 1-methylphosphonate 5-phosphate + Diphosphate (R10186, EC 3.6.1.63). Catalysed by alpha-D-ribose 1-methylphosphonate 5-triphosphate diphosphatase: phnM (F0U83_10285).
alpha-D-Ribose 1-methylphosphonate 5-phosphate => Methane + alpha-D-Ribose 1,2-cyclic phosphate 5-phosphate. alpha-D-Ribose 1-methylphosphonate 5-phosphate + S-Adenosyl-L-methionine + Reduced acceptor <=> alpha-D-Ribose 1,2-cyclic phosphate 5-phosphate + Methane + L-Methionine + 5'-Deoxyadenosine + Acceptor (R10204, EC 4.7.1.1). Catalysed by alpha-D-ribose 1-methylphosphonate 5-phosphate C-P lyase: F0U83_10270.
alpha-D-Ribose 1,2-cyclic phosphate 5-phosphate => D-Ribose 1,5-bisphosphate. alpha-D-Ribose 1,2-cyclic phosphate 5-phosphate + H2O <=> D-Ribose 1,5-bisphosphate (R10205, EC 3.1.4.55). Catalysed by phosphoribosyl 1,2-cyclic phosphate phosphodiesterase: phnP (F0U83_11690).
2-Aminoethylphosphonate => Phosphonoacetaldehyde. 2-Aminoethylphosphonate + Pyruvate <=> Phosphonoacetaldehyde + L-Alanine (R04152, EC 2.6.1.37). Catalysed by 2-aminoethylphosphonate-pyruvate transaminase: F0U83_07815.
(2-Amino-1-hydroxyethyl)phosphonate => Glycine. (2-Amino-1-hydroxyethyl)phosphonate + Oxygen <=> Glycine + Orthophosphate (R10722, EC 1.13.11.78). Catalysed by 2-amino-1-hydroxyethylphosphonate dioxygenase (glycine-forming): F0U83_10385.
